CRTC2
Organism: Homo sapiens
Evidence: text mining, prediction, high-throughput screens or automatic expansion of pathway diagrams; not curated as such by hand
Identifier: Q53ET0
Protein name: CREB-regulated transcription coactivator 2

Text-mined or predicted regulation:
1. INS (Insulin) acts on CRTC2 [REACH, Sparser; PMID 24379407, 27181382]
2. MTOR (Serine/threonine-protein kinase mTOR) acts on CRTC2 [REACH, RLIMS-P, Sparser; PMID 27181382, 32174060]
3. MAP3K12 (Mitogen-activated protein kinase kinase kinase 12) acts on CRTC2 [Sparser; PMID 20940047]
4. ATF6 (Cyclic AMP-dependent transcription factor ATF-6 alpha) induces transcription of CRTC2 [ExTRI; PMID 19543265]
5. NR0B2 (Nuclear receptor subfamily 0 group B member 2) induces transcription of CRTC2 [ExTRI; PMID 20688914]
6. Transcription factors without a cited paper, each regulates transcription of CRTC2: E2F1, HNF4A [JASPAR, PAZAR, DoRothEA confidence C]; EGR1, ESR1 [PAZAR, DoRothEA confidence D]; ELF1, ETS1, SIX5 [ENCODE-proximal]; ELF5, THAP11, ZNF197 [ReMap, DoRothEA confidence D]
7. Phosphorylation at Ser136 by MTOR [REACH, RLIMS-P, Sparser; PMID 27181382, 32174060]; INS [REACH, Sparser; PMID 27181382]
8. Phosphorylation at Ser171 by MARK2 [REACH, Sparser; PMID 24529027]; MAP3K12 [Sparser; PMID 20940047]; INS [Sparser; PMID 24379407]